Mitochondrial Beta-Oxidation of Medium Chain Saturated Fatty Acids (SMP0087266, PW088285)

Organism: Bos taurus
Category: Metabolite Pathway / Metabolic
Propagated by homology from SMP0000481

Summary
Beta-oxidation is the major degradative pathway for fatty acid esters in humans. Fatty acids and their CoA esters are found throughout the body, playing roles such as components of cellular lipids, regulators of enzymes and membrane channels, ligands for nuclear receptors, precursor molecules for hormones, and signalling molecules. Beta-oxidation occurs in the peroxisomes and mitochondria, the latter of which is depicted here. Whether beta-oxidation starts in the mitochondria or the peroxisome depends on the length of the fatty acid. Medium to long chain fatty acids go directly to the mitochondria, whereas very long chain fatty acids (>22 carbons) may be first metabolized down to octanyl-CoA in the peroxisomes and then transported to the mitochondria for the remainder of the oxidation. Beta-oxidation begins with activation of fatty acids by an acyl-coenzyme A synthetase. ATP is used to produce reactive fatty acyl adenylate that can then react with coenzyme A to produce a fatty acyl-CoA. Short and medium chain fatty acids can enter the mitochondria directly via diffusion where they are activated in the mitochondrial matrix by acyl-coenzyme A synthetases. In the first step of the beta-oxidation cycle, a double bond between C-2 and C-3 is formed, producing a trans-Δ2-enoyl-CoA. This is catalyzed by acyl-CoA-dehydrogenases in the mitochondria, which have forms specific to the different lengths of fatty acids. In the second step, enoyl CoA hydratase hydrates the newly formed double bond between C-2 and C-3, producing an L-beta-hydroxyacyl CoA. Next, L-beta-hydroxyacyl CoA dehydrogenase converts the hydroxyl group into a keto group, producing a beta-ketoacyl CoA. In the fourth and final step, the enzyme beta-ketothiolase cleaves the β-ketoacyl CoA and inserts the thiol group of another CoA between C-2 and C-3, reducing the acyl-CoA by 2 carbons and generating acetyl-CoA. The final two steps also have enzymatic forms specific to short chain fatty acids. Additionally, there is a trifunctional protein complex with enzymatic activity capable of performing all of the final 3 steps (hydratase, dehydrogenase, thiolase) in medium to very long chain fatty acids. This four step cycle repeats, removing 2 carbons from the fatty acid each time until it becomes acetyl-CoA. Acetyl-CoA is necessary for the citric acid cycle, among other cellular processes.

Proteins
Medium-chain specific acyl-CoA dehydrogenase, mitochondrial (ACADM, A7LFV4); Enoyl-CoA hydratase, mitochondrial (ECHS1, Q4PS76); 3-ketoacyl-CoA thiolase, mitochondrial (ACAA2, B4X9P2); Trifunctional enzyme subunit beta, mitochondrial (HADHB, Q3SZZ3); HADHA protein (HADHA, Q3SZ00); Acyl-coenzyme A synthetase ACSM1, mitochondrial (ACSM1, Q9XT43); Mitochondrial basic amino acids transporter (SLC25A29, Q08DK7); Hydroxyacyl-CoA dehydrogenase (HADH, F1N338)

Metabolites
(2E)-Decenoyl-CoA; (2E)-Dodecenoyl-CoA; (2E)-Octenoyl-CoA; 3-Hydroxydecanoyl-CoA; 3-Hydroxydodecanoyl-CoA; 3-Hydroxyoctanoyl-CoA; 3-Oxodecanoyl-CoA; 3-Oxododecanoyl-CoA; 3-Oxooctanoyl-CoA; Acetyl-CoA; Adenosine monophosphate; Adenosine triphosphate; Coenzyme A; Decanoyl-CoA; Dodecanoic acid; Hexanoyl-CoA; Hydrogen Ion; Lauroyl-CoA; NAD; NADH; Octanoyl-CoA; Pyrophosphate; Reduced electron-transfer flavoprotein; Water; electron-transfer flavoprotein

Steps
1. Transport: Dodecanoic acid [Cytosol] => Dodecanoic acid [Mitochondrion]; transporter: Mitochondrial basic amino acids transporter (SLC25A29)
2. Coenzyme A + Adenosine triphosphate + Dodecanoic acid => Lauroyl-CoA + Adenosine monophosphate + Pyrophosphate; catalysed by Acyl-coenzyme A synthetase ACSM1, mitochondrial (ACSM1); EC 6.2.1.2; in Mitochondrial Matrix
3. Lauroyl-CoA + electron-transfer flavoprotein => (2E)-Dodecenoyl-CoA + Reduced electron-transfer flavoprotein; catalysed by Medium-chain specific acyl-CoA dehydrogenase, mitochondrial (ACADM); EC 1.3.8.7; in Mitochondrion
4. 3-Hydroxydodecanoyl-CoA [Mitochondrial Matrix] <=> Water [Mitochondrial Matrix] + (2E)-Dodecenoyl-CoA [Mitochondrial Inner Membrane]; catalysed by Enoyl-CoA hydratase, mitochondrial (ECHS1) in Mitochondrial Matrix, Trifunctional enzyme, mitochondrial (HADHA, HADHB) in Mitochondrial Inner Membrane; EC 4.2.1.17
5. electron-transfer flavoprotein + Octanoyl-CoA => Reduced electron-transfer flavoprotein + (2E)-Octenoyl-CoA; catalysed by Medium-chain specific acyl-CoA dehydrogenase, mitochondrial (ACADM); EC 1.3.8.7; in Mitochondrion
6. electron-transfer flavoprotein + Decanoyl-CoA => (2E)-Decenoyl-CoA + Reduced electron-transfer flavoprotein; catalysed by Medium-chain specific acyl-CoA dehydrogenase, mitochondrial (ACADM); EC 1.3.8.7; in Mitochondrion
7. Hexanoyl-CoA [Mitochondrial Matrix] + Acetyl-CoA [Mitochondrial Matrix] <=> Coenzyme A [Mitochondrial Inner Membrane] + 3-Oxooctanoyl-CoA [Mitochondrial Inner Membrane]; catalysed by Trifunctional enzyme, mitochondrial (HADHA, HADHB) in Mitochondrial Inner Membrane, 3-ketoacyl-CoA thiolase, mitochondrial (ACAA2) in Mitochondrial Matrix; EC 2.3.1.16
8. 3-Hydroxyoctanoyl-CoA [Mitochondrial Inner Membrane] + NAD [Mitochondrial Inner Membrane] <=> 3-Oxooctanoyl-CoA [Mitochondrial Inner Membrane] + NADH [Mitochondrial Matrix] + Hydrogen Ion [Mitochondrial Inner Membrane]; catalysed by Hydroxyacyl-coenzyme A dehydrogenase, mitochondrial (HADH) in Mitochondrial Matrix, Trifunctional enzyme, mitochondrial (HADHA, HADHB) in Mitochondrial Inner Membrane; EC 1.1.1.35
9. 3-Hydroxyoctanoyl-CoA [Mitochondrial Inner Membrane] <=> Water [Mitochondrial Matrix] + (2E)-Octenoyl-CoA [Mitochondrial Matrix]; catalysed by Trifunctional enzyme, mitochondrial (HADHA, HADHB) in Mitochondrial Inner Membrane, Enoyl-CoA hydratase, mitochondrial (ECHS1) in Mitochondrial Matrix; EC 4.2.1.17
10. Octanoyl-CoA [Mitochondrial Matrix] + Acetyl-CoA [Mitochondrial Matrix] <=> Coenzyme A [Mitochondrial Inner Membrane] + 3-Oxodecanoyl-CoA [Mitochondrial Inner Membrane]; catalysed by 3-ketoacyl-CoA thiolase, mitochondrial (ACAA2) in Mitochondrial Matrix, Trifunctional enzyme, mitochondrial (HADHA, HADHB) in Mitochondrial Inner Membrane; EC 2.3.1.16
11. NAD [Mitochondrial Inner Membrane] + 3-Hydroxydecanoyl-CoA [Mitochondrial Inner Membrane] <=> 3-Oxodecanoyl-CoA [Mitochondrial Inner Membrane] + NADH [Mitochondrial Matrix] + Hydrogen Ion [Mitochondrial Inner Membrane]; catalysed by Hydroxyacyl-coenzyme A dehydrogenase, mitochondrial (HADH) in Mitochondrial Matrix, Trifunctional enzyme, mitochondrial (HADHA, HADHB) in Mitochondrial Inner Membrane; EC 1.1.1.35
12. 3-Hydroxydecanoyl-CoA [Mitochondrial Inner Membrane] <=> Water [Mitochondrial Matrix] + (2E)-Decenoyl-CoA [Mitochondrial Matrix]; catalysed by Trifunctional enzyme, mitochondrial (HADHA, HADHB) in Mitochondrial Inner Membrane, Enoyl-CoA hydratase, mitochondrial (ECHS1) in Mitochondrial Matrix; EC 4.2.1.17
13. Decanoyl-CoA [Mitochondrial Inner Membrane] + Acetyl-CoA [Mitochondrial Matrix] => Coenzyme A [Mitochondrial Inner Membrane] + 3-Oxododecanoyl-CoA [Mitochondrial Inner Membrane]; catalysed by Trifunctional enzyme, mitochondrial (HADHA, HADHB) in Mitochondrial Inner Membrane, 3-ketoacyl-CoA thiolase, mitochondrial (ACAA2) in Mitochondrial Matrix; EC 2.3.1.16
14. 3-Hydroxydodecanoyl-CoA [Mitochondrial Matrix] + NAD [Mitochondrial Inner Membrane] <=> 3-Oxododecanoyl-CoA [Mitochondrial Inner Membrane] + NADH [Mitochondrial Matrix] + Hydrogen Ion [Mitochondrial Inner Membrane]; catalysed by Hydroxyacyl-coenzyme A dehydrogenase, mitochondrial (HADH) in Mitochondrial Matrix, Trifunctional enzyme, mitochondrial (HADHA, HADHB) in Mitochondrial Inner Membrane; EC 1.1.1.35

Linked pathways
Fatty Acid Elongation in Mitochondria (SMP0000054) via Dodecanoic acid; Citric Acid Cycle (SMP0000057) via Acetyl-CoA; Mitochondrial Beta-Oxidation of Long Chain Saturated Fatty Acids (SMP0000482) via Lauroyl-CoA; Mitochondrial Beta-Oxidation of Short Chain Saturated Fatty Acids (SMP0000480) via Hexanoyl-CoA; Fatty Acid Biosynthesis (SMP0000456) via Dodecanoic acid

References
PMID 10561077, PMID 11382754, PMID 16378734, PMID 16305752, PMID 19393038